Purine metabolism - Rhodobacteraceae bacterium SC52
KEGG pathway faq00230
Organism: Rhodobacteraceae bacterium SC52 (Prokaryotes > Bacteria > Alphaproteobacteria > unclassified Paracoccaceae)
Derived from the reference map by orthology, which does not show that the pathway is active here.
Only part of this genome's gene assignments is listed here.
Class: Metabolism > Nucleotide metabolism

[De novo purine biosynthesis, PRPP + glutamine => IMP (module M00048, complete in this genome)]
Step 1: 5-Phospho-alpha-D-ribose 1-diphosphate + L-Glutamine => 5-Phosphoribosylamine. 5-Phosphoribosylamine + Diphosphate + L-Glutamate <=> L-Glutamine + 5-Phospho-alpha-D-ribose 1-diphosphate + H2O (R01072, EC 2.4.2.14). Catalysed by amidophosphoribosyltransferase: G5B39_12550.
Step 2: 5-Phosphoribosylamine => 5'-Phosphoribosylglycinamide. ATP + 5-Phosphoribosylamine + Glycine <=> ADP + Orthophosphate + 5'-Phosphoribosylglycinamide (R04144, EC 6.3.4.13). Catalysed by phosphoribosylamine---glycine ligase: purD (G5B39_07900).
Step 3: 5'-Phosphoribosylglycinamide => 5'-Phosphoribosyl-N-formylglycinamide. 10-Formyltetrahydrofolate + 5'-Phosphoribosylglycinamide <=> Tetrahydrofolate + 5'-Phosphoribosyl-N-formylglycinamide (R04325, EC 2.1.2.2). Catalysed by phosphoribosylglycinamide formyltransferase 1: G5B39_09940.
Step 4: 5'-Phosphoribosyl-N-formylglycinamide => 2-(Formamido)-N1-(5'-phosphoribosyl)acetamidine. ATP + 5'-Phosphoribosyl-N-formylglycinamide + L-Glutamine + H2O <=> ADP + Orthophosphate + 2-(Formamido)-N1-(5'-phosphoribosyl)acetamidine + L-Glutamate (R04463, EC 6.3.5.3). Catalysed by phosphoribosylformylglycinamidine synthase subunit PurS: purS (G5B39_11735); phosphoribosylformylglycinamidine synthase subunit PurQ / glutaminase: purQ (G5B39_11730); phosphoribosylformylglycinamidine synthase subunit PurL: purL (G5B39_09370).
Step 5: 2-(Formamido)-N1-(5'-phosphoribosyl)acetamidine => Aminoimidazole ribotide. ATP + 2-(Formamido)-N1-(5'-phosphoribosyl)acetamidine <=> ADP + Orthophosphate + Aminoimidazole ribotide (R04208, EC 6.3.3.1). Catalysed by phosphoribosylformylglycinamidine cyclo-ligase: G5B39_09945.
Step 6: Aminoimidazole ribotide => 5-Carboxyamino-1-(5-phospho-D-ribosyl)imidazole. ATP + Aminoimidazole ribotide + HCO3- <=> ADP + Orthophosphate + 5-Carboxyamino-1-(5-phospho-D-ribosyl)imidazole (R07404, EC 6.3.4.18). Catalysed by 5-(carboxyamino)imidazole ribonucleotide synthase: G5B39_03335.
Step 7: 5-Carboxyamino-1-(5-phospho-D-ribosyl)imidazole <=> 1-(5-Phospho-D-ribosyl)-5-amino-4-imidazolecarboxylate (R07405, EC 5.4.99.18). Catalysed by 5-(carboxyamino)imidazole ribonucleotide mutase: purE (G5B39_03330).
Step 8: 1-(5-Phospho-D-ribosyl)-5-amino-4-imidazolecarboxylate <=> 1-(5'-Phosphoribosyl)-5-amino-4-(N-succinocarboxamide)-imidazole. ATP + 1-(5-Phospho-D-ribosyl)-5-amino-4-imidazolecarboxylate + L-Aspartate <=> ADP + Orthophosphate + 1-(5'-Phosphoribosyl)-5-amino-4-(N-succinocarboxamide)-imidazole (R04591, EC 6.3.2.6). Catalysed by phosphoribosylaminoimidazole-succinocarboxamide synthase: G5B39_11740.
Step 9: 1-(5'-Phosphoribosyl)-5-amino-4-(N-succinocarboxamide)-imidazole <=> 1-(5'-Phosphoribosyl)-5-amino-4-imidazolecarboxamide. 1-(5'-Phosphoribosyl)-5-amino-4-(N-succinocarboxamide)-imidazole <=> Fumarate + 1-(5'-Phosphoribosyl)-5-amino-4-imidazolecarboxamide (R04559, EC 4.3.2.2). Catalysed by adenylosuccinate lyase: G5B39_12175.
Step 10: 1-(5'-Phosphoribosyl)-5-amino-4-imidazolecarboxamide => 1-(5'-Phosphoribosyl)-5-formamido-4-imidazolecarboxamide. 10-Formyltetrahydrofolate + 1-(5'-Phosphoribosyl)-5-amino-4-imidazolecarboxamide <=> Tetrahydrofolate + 1-(5'-Phosphoribosyl)-5-formamido-4-imidazolecarboxamide (R04560, EC 2.1.2.3). Catalysed by phosphoribosylaminoimidazolecarboxamide formyltransferase / IMP cyclohydrolase: purH (G5B39_03630).
Step 11: 1-(5'-Phosphoribosyl)-5-formamido-4-imidazolecarboxamide <=> IMP. IMP + H2O <=> 1-(5'-Phosphoribosyl)-5-formamido-4-imidazolecarboxamide (R01127, EC 3.5.4.10). Catalysed by phosphoribosylaminoimidazolecarboxamide formyltransferase / IMP cyclohydrolase: purH.

[Adenine ribonucleotide degradation, AMP => Urate (module M00958, complete in this genome)]
Step 1: AMP => IMP. Reaction R00181.
Step 2: IMP => Inosine. IMP + H2O <=> Inosine + Orthophosphate (R01126, EC 3.1.3.5). Catalysed by 5'/3'-nucleotidase: surE (G5B39_12575); 5'-nucleotidase / UDP-sugar diphosphatase: G5B39_00325.
Step 3: From the substrate of step 1: AMP => Adenosine. AMP + H2O <=> Adenosine + Orthophosphate (R00183, EC 3.1.3.5). Catalysed by 5'/3'-nucleotidase: surE; 5'-nucleotidase / UDP-sugar diphosphatase: G5B39_00325.
Step 4: Adenosine => Inosine. Adenosine + H2O <=> Inosine + Ammonia (R01560, EC 3.5.4.4). Catalysed by adenosine deaminase: G5B39_08400; purine-nucleoside/S-methyl-5'-thioadenosine phosphorylase / adenosine deaminase: pgeF (G5B39_03295).
Step 5: Inosine <=> Hypoxanthine. Inosine + Orthophosphate <=> Hypoxanthine + alpha-D-Ribose 1-phosphate (R01863, EC 2.4.2.1). Catalysed by purine-nucleoside phosphorylase: deoD (G5B39_05180); purine-nucleoside/S-methyl-5'-thioadenosine phosphorylase / adenosine deaminase: pgeF.
Step 6: Hypoxanthine => Xanthine. Hypoxanthine + NAD+ + H2O <=> Xanthine + NADH + H+ (R01768, EC 1.17.1.4). Catalysed by xanthine dehydrogenase small subunit: xdhA (G5B39_05435); xanthine dehydrogenase large subunit: xdhB (G5B39_05430).
Step 7: Xanthine => Urate. Xanthine + NAD+ + H2O <=> Urate + NADH + H+ (R02103, EC 1.17.1.4). Catalysed by xanthine dehydrogenase small subunit: xdhA; xanthine dehydrogenase large subunit: xdhB.

[Guanine ribonucleotide biosynthesis, IMP => GDP,GTP (module M00050, complete in this genome)]
Step 1: IMP => Xanthosine 5'-phosphate. IMP + NAD+ + H2O <=> Xanthosine 5'-phosphate + NADH + H+ (R01130, EC 1.1.1.205). Catalysed by IMP dehydrogenase: guaB (G5B39_09310).
Step 2: Xanthosine 5'-phosphate => GMP. ATP + Xanthosine 5'-phosphate + Ammonia <=> AMP + Diphosphate + GMP (R01230, EC 6.3.5.2). Catalysed by GMP synthase (glutamine-hydrolysing): guaA (G5B39_11795). Alternatively: ATP + Xanthosine 5'-phosphate + L-Glutamine + H2O <=> AMP + Diphosphate + GMP + L-Glutamate (R01231, EC 6.3.5.2). Catalysed by GMP synthase (glutamine-hydrolysing): guaA.
Step 3: GMP <=> GDP. ATP + GMP <=> ADP + GDP (R00332, EC 2.7.4.8). Catalysed by guanylate kinase: gmk (G5B39_11975).
Step 4: GDP <=> GTP. ATP + GDP <=> ADP + GTP (R00330, EC 2.7.4.6). Catalysed by nucleoside-diphosphate kinase: ndk (G5B39_05905).

[Adenine ribonucleotide biosynthesis, IMP => ADP,ATP (module M00049, complete in this genome)]
Step 1: IMP => N6-(1,2-Dicarboxyethyl)-AMP. GTP + IMP + L-Aspartate <=> GDP + Orthophosphate + N6-(1,2-Dicarboxyethyl)-AMP (R01135, EC 6.3.4.4). Catalysed by adenylosuccinate synthase: G5B39_11175.
Step 2: N6-(1,2-Dicarboxyethyl)-AMP => AMP. N6-(1,2-Dicarboxyethyl)-AMP <=> Fumarate + AMP (R01083, EC 4.3.2.2). Catalysed by adenylosuccinate lyase: G5B39_12175.
Step 3: AMP <=> ADP. ATP + AMP <=> 2 ADP (R00127, EC 2.7.4.3). Catalysed by adenylate kinase: G5B39_08735.
Step 4: ADP <=> ATP. ATP + NDP <=> ADP + Nucleoside triphosphate (R00331, EC 2.7.4.6). Catalysed by nucleoside-diphosphate kinase: ndk.

[Guanine ribonucleotide degradation, GMP => Urate (module M00959, complete in this genome)]
Step 1: GMP => Guanosine. GMP + H2O <=> Guanosine + Orthophosphate (R01227, EC 3.1.3.5). Catalysed by 5'/3'-nucleotidase: surE; 5'-nucleotidase / UDP-sugar diphosphatase: G5B39_00325.
Step 2: Guanosine <=> Guanine. Guanosine + Orthophosphate <=> Guanine + alpha-D-Ribose 1-phosphate (R02147, EC 2.4.2.1). Catalysed by purine-nucleoside phosphorylase: deoD; purine-nucleoside/S-methyl-5'-thioadenosine phosphorylase / adenosine deaminase: pgeF.
Step 3: Guanine => Xanthine. Guanine + H2O <=> Xanthine + Ammonia (R01676, EC 3.5.4.3). Catalysed by guanine deaminase: guaD (G5B39_07915).
Step 4: Xanthine => Urate. Reaction R02103 (xdhA, xdhB), as in step 7 of module M00958.

[Deoxyribonucleotide biosynthesis, ADP/GDP/CDP/UDP => dATP/dGTP/dCTP/dUTP (module M00053, partly present)]
Step 1: ADP => dADP. dADP + Thioredoxin disulfide + H2O <=> Thioredoxin + ADP (R02017, EC 1.17.4.1). Catalysed by ribonucleoside-diphosphate reductase alpha chain: G5B39_05495, G5B39_08930.
Step 2: dADP <=> dATP. ATP + dADP <=> ADP + dATP (R01137, EC 2.7.4.6). Catalysed by nucleoside-diphosphate kinase: ndk.
Step 3: New starting compound: GDP => dGDP. dGDP + Thioredoxin disulfide + H2O <=> GDP + Thioredoxin (R02019, EC 1.17.4.1). Catalysed by ribonucleoside-diphosphate reductase alpha chain: G5B39_05495, G5B39_08930.
Step 4: dGDP <=> dGTP. ATP + dGDP <=> ADP + dGTP (R01857, EC 2.7.4.6). Catalysed by nucleoside-diphosphate kinase: ndk.
Step 5: New starting compound: CDP => dCDP. dCDP + Thioredoxin disulfide + H2O <=> Thioredoxin + CDP (R02024, EC 1.17.4.1). Catalysed by ribonucleoside-diphosphate reductase alpha chain: G5B39_05495, G5B39_08930.
Step 6: dCDP => dCTP. ATP + dCDP <=> ADP + dCTP (R02326, EC 2.7.4.6). Catalysed by nucleoside-diphosphate kinase: ndk.
Step 7: New starting compound: UDP => dUDP. dUDP + Thioredoxin disulfide + H2O <=> Thioredoxin + UDP (R02018, EC 1.17.4.1). Catalysed by ribonucleoside-diphosphate reductase alpha chain: G5B39_05495, G5B39_08930.
Step 8: dUDP => dUTP. ATP + dUDP <=> ADP + dUTP (R02331, EC 2.7.4.6). Catalysed by nucleoside-diphosphate kinase: ndk.

[Further reactions]
- 5-Hydroxyisourate => 5-Hydroxy-2-oxo-4-ureido-2,5-dihydro-1H-imidazole-5-carboxylate. 5-Hydroxyisourate + H2O <=> 5-Hydroxy-2-oxo-4-ureido-2,5-dihydro-1H-imidazole-5-carboxylate (R06601, EC 3.5.2.17). Catalysed by 5-hydroxyisourate hydrolase: uraH (G5B39_13650).
- (S)-Allantoin <=> Allantoate. (S)-Allantoin + H2O <=> Allantoate (R02425, EC 3.5.2.5). Catalysed by allantoinase: puuE (G5B39_13590).
- D-Ribose 5-phosphate => 5-Phospho-alpha-D-ribose 1-diphosphate. ATP + D-Ribose 5-phosphate <=> AMP + 5-Phospho-alpha-D-ribose 1-diphosphate (R01049, EC 2.7.6.1). Catalysed by ribose-phosphate pyrophosphokinase: G5B39_01925.
- 1-(5'-Phosphoribosyl)-5-amino-4-imidazolecarboxamide <=> 5-Amino-4-imidazolecarboxyamide. 1-(5'-Phosphoribosyl)-5-amino-4-imidazolecarboxamide + Diphosphate <=> 5-Amino-4-imidazolecarboxyamide + 5-Phospho-alpha-D-ribose 1-diphosphate (R04378, EC 2.4.2.7). Catalysed by adenine phosphoribosyltransferase: G5B39_00790.
- AMP => Adenine. AMP + H2O <=> Adenine + D-Ribose 5-phosphate (R00182, EC 3.2.2.4). Catalysed by AMP nucleosidase: G5B39_05585.
- Adenine => Hypoxanthine. Adenine + H2O <=> Hypoxanthine + Ammonia (R01244, EC 3.5.4.2). Catalysed by adenine deaminase: G5B39_06365, ade (G5B39_09335).
- Hypoxanthine => IMP. IMP + Diphosphate <=> Hypoxanthine + 5-Phospho-alpha-D-ribose 1-diphosphate (R01132, EC 2.4.2.8). Catalysed by hypoxanthine phosphoribosyltransferase: hpt (G5B39_10770).
- Adenine <=> Deoxyadenosine. Deoxyadenosine + Orthophosphate <=> Adenine + 2-Deoxy-D-ribose 1-phosphate (R02557, EC 2.4.2.1). Catalysed by purine-nucleoside phosphorylase: deoD.
- dAMP <=> dADP. ATP + dAMP <=> ADP + dADP (R01547, EC 2.7.4.3). Catalysed by adenylate kinase: G5B39_08735.
- dAMP <=> Deoxyadenosine. dAMP + H2O <=> Deoxyadenosine + Orthophosphate (R02088, EC 3.1.3.5, 3.1.3.89). Catalysed by 5'/3'-nucleotidase: surE; 5'-nucleotidase: G5B39_01655; 5'-nucleotidase / UDP-sugar diphosphatase: G5B39_00325.
- Deoxyadenosine => Deoxyinosine. Deoxyadenosine + H2O <=> Deoxyinosine + Ammonia (R02556, EC 3.5.4.4). Catalysed by adenosine deaminase: G5B39_08400.
- Deoxyinosine <=> Hypoxanthine. Deoxyinosine + Orthophosphate <=> Hypoxanthine + 2-Deoxy-D-ribose 1-phosphate (R02748, EC 2.4.2.1). Catalysed by purine-nucleoside phosphorylase: deoD.
- AMP <=> Adenine. AMP + Diphosphate <=> Adenine + 5-Phospho-alpha-D-ribose 1-diphosphate (R00190, EC 2.4.2.7). Catalysed by adenine phosphoribosyltransferase: G5B39_00790.
- Adenosine <=> Adenine. Adenosine + Orthophosphate <=> Adenine + alpha-D-Ribose 1-phosphate (R01561, EC 2.4.2.1). Catalysed by purine-nucleoside phosphorylase: deoD; purine-nucleoside/S-methyl-5'-thioadenosine phosphorylase / adenosine deaminase: pgeF.
- Xanthine => Xanthosine 5'-phosphate. Xanthosine 5'-phosphate + Diphosphate <=> Xanthine + 5-Phospho-alpha-D-ribose 1-diphosphate (R02142, EC 2.4.2.22, 2.4.2.8). Catalysed by hypoxanthine phosphoribosyltransferase: hpt; xanthine phosphoribosyltransferase: gpt (G5B39_12110).
- Xanthosine 5'-phosphate => Xanthosine. Xanthosine 5'-phosphate + H2O <=> Xanthosine + Orthophosphate (R02719, EC 3.1.3.5). Catalysed by 5'/3'-nucleotidase: surE; 5'-nucleotidase / UDP-sugar diphosphatase: G5B39_00325.
- Xanthosine <=> Xanthine. Xanthosine + Orthophosphate <=> Xanthine + alpha-D-Ribose 1-phosphate (R02297, EC 2.4.2.1). Catalysed by purine-nucleoside phosphorylase: deoD.
- (S)-Allantoin <=> (R)(-)-Allantoin (R03925, EC 5.1.99.3). Catalysed by allantoin racemase: G5B39_13280.
- (S)-Ureidoglycine => (S)-Ureidoglycolate. (S)-Ureidoglycine + H2O <=> (S)-Ureidoglycolate + Ammonia (R05554, EC 3.5.3.26). Catalysed by (S)-ureidoglycine aminohydrolase: G5B39_13655.
- (S)-Ureidoglycolate <=> Urea + Glyoxylate. (S)-Ureidoglycolate <=> Glyoxylate + Urea (R00776, EC 4.3.2.3). Catalysed by ureidoglycolate lyase: G5B39_13595.
- Urea => HCO3- + Ammonia. Urea + 2 H2O <=> HCO3- + 2 Ammonia (R13420, EC 3.5.1.5). Catalysed by urease subunit alpha: ureC (G5B39_10800); urease subunit beta: G5B39_10815; urease subunit gamma: G5B39_10820.
- Oxamate => Oxalate + Ammonia. Oxamate + H2O <=> Oxalate + Ammonia (R11617, EC 3.5.1.126). Catalysed by oxamate amidohydrolase: G5B39_13930.
- ATP => AMP. ATP + H2O <=> AMP + Diphosphate (R00087, EC 3.6.1.9). Catalysed by nucleoside triphosphate diphosphatase: mazG (G5B39_05825).
- ATP => 3',5'-Cyclic AMP. ATP <=> 3',5'-Cyclic AMP + Diphosphate (R00089, EC 4.6.1.1). Catalysed by adenylate cyclase: G5B39_13500, G5B39_14030.
- Guanine => GMP. GMP + Diphosphate <=> Guanine + 5-Phospho-alpha-D-ribose 1-diphosphate (R01229, EC 2.4.2.22, 2.4.2.8). Catalysed by hypoxanthine phosphoribosyltransferase: hpt; xanthine phosphoribosyltransferase: gpt.
- dGTP => dGMP. dGTP + H2O <=> dGMP + Diphosphate (R01855, EC 3.6.1.-). Catalysed by XTP/dITP diphosphohydrolase: rdgB (G5B39_02995).
- dGMP <=> Deoxyguanosine. dGMP + H2O <=> Deoxyguanosine + Orthophosphate (R01968, EC 3.1.3.5, 3.1.3.89). Catalysed by 5'/3'-nucleotidase: surE; 5'-nucleotidase: G5B39_01655; 5'-nucleotidase / UDP-sugar diphosphatase: G5B39_00325.
- dGMP <=> dGDP. ATP + dGMP <=> ADP + dGDP (R02090, EC 2.7.4.8). Catalysed by guanylate kinase: gmk.
- N6-Succino-2-amino-2'-deoxyadenylate => dZMP. N6-Succino-2-amino-2'-deoxyadenylate <=> dZMP + Fumarate (R12851, EC 4.3.2.2). Catalysed by adenylosuccinate lyase: G5B39_12175.
- dZMP => dZDP. dZMP + ATP <=> dZDP + ADP (R12852, EC 2.7.4.8). Catalysed by guanylate kinase: gmk.
- dZDP => dZTP. dZDP + ATP <=> dZTP + ADP (R12853, EC 2.7.4.6). Catalysed by nucleoside-diphosphate kinase: ndk.
- Deoxyguanosine <=> Guanine. Deoxyguanosine + Orthophosphate <=> Guanine + 2-Deoxy-D-ribose 1-phosphate (R01969, EC 2.4.2.1). Catalysed by purine-nucleoside phosphorylase: deoD.
- dGTP => Deoxyguanosine. dGTP + H2O <=> Deoxyguanosine + Triphosphate (R01856, EC 3.1.5.1). Catalysed by dGTPase: G5B39_09230.
- GTP => GMP. GTP + H2O <=> GMP + Diphosphate (R00426, EC 3.6.1.9). Catalysed by nucleoside triphosphate diphosphatase: mazG.
- GTP => Guanosine 3'-diphosphate 5'-triphosphate. ATP + GTP <=> AMP + Guanosine 3'-diphosphate 5'-triphosphate (R00429, EC 2.7.6.5). Catalysed by GTP diphosphokinase / guanosine-3',5'-bis(diphosphate) 3'-diphosphatase: G5B39_01040.
- Guanosine 3'-diphosphate 5'-triphosphate <=> Guanosine 3',5'-bis(diphosphate). Guanosine 3'-diphosphate 5'-triphosphate + H2O <=> Guanosine 3',5'-bis(diphosphate) + Orthophosphate (R03409, EC 3.6.1.11, 3.6.1.40). Catalysed by exopolyphosphatase / guanosine-5'-triphosphate,3'-diphosphate pyrophosphatase: G5B39_08015, G5B39_08095.
- Guanosine 3',5'-bis(diphosphate) <=> GDP. Guanosine 3',5'-bis(diphosphate) + H2O <=> GDP + Diphosphate (R00336, EC 3.1.7.2). Catalysed by GTP diphosphokinase / guanosine-3',5'-bis(diphosphate) 3'-diphosphatase: G5B39_01040.
- GTP => 3',5'-Cyclic GMP. GTP <=> 3',5'-Cyclic GMP + Diphosphate (R00434, EC 4.6.1.1). Catalysed by adenylate cyclase: G5B39_13500, G5B39_14030.
- IDP <=> ITP. ATP + IDP <=> ADP + ITP (R00722, EC 2.7.4.6). Catalysed by nucleoside-diphosphate kinase: ndk.
- ITP => IMP. ITP + H2O <=> IMP + Diphosphate (R00720, EC 3.6.1.66). Catalysed by XTP/dITP diphosphohydrolase: rdgB; nucleoside triphosphate diphosphatase: mazG.
- ADP-ribose => D-Ribose 5-phosphate. ADP-ribose + H2O <=> AMP + D-Ribose 5-phosphate (R01054, EC 3.6.1.13, 3.6.1.-). Catalysed by ADP-ribose diphosphatase: G5B39_11645.
- alpha-D-Ribose 1-phosphate <=> D-Ribose 5-phosphate (R01057, EC 5.4.2.2, 5.4.2.7). Catalysed by phosphoglucomutase: G5B39_07535; phosphopentomutase: G5B39_08395.
- XTP => Xanthosine 5'-phosphate. XTP + H2O <=> Xanthosine 5'-phosphate + Diphosphate (R02720, EC 3.6.1.66). Catalysed by XTP/dITP diphosphohydrolase: rdgB.
- dIDP <=> dITP. ATP + dIDP <=> ADP + dITP (R03530, EC 2.7.4.6). Catalysed by nucleoside-diphosphate kinase: ndk.
- dITP => 2'-Deoxyinosine 5'-phosphate. dITP + H2O <=> 2'-Deoxyinosine 5'-phosphate + Diphosphate (R03531, EC 3.6.1.66). Catalysed by XTP/dITP diphosphohydrolase: rdgB.
- 2',3'-Cyclic AMP => 3'-AMP. 2',3'-Cyclic AMP + H2O <=> 3'-AMP (R03537, EC 3.1.4.16). Catalysed by 2',3'-cyclic-nucleotide 2'-phosphodiesterase / 3'-nucleotidase: G5B39_12775; 2',3'-cyclic-nucleotide 2'-phosphodiesterase: G5B39_07930.
- 3'-AMP => Adenosine. 3'-AMP + H2O <=> Adenosine + Orthophosphate (R01562, EC 3.1.3.6). Catalysed by 2',3'-cyclic-nucleotide 2'-phosphodiesterase / 3'-nucleotidase: G5B39_12775; 5'/3'-nucleotidase: surE.
- 2',3'-Cyclic GMP => Guanosine 3'-phosphate. 2',3'-Cyclic GMP + H2O <=> Guanosine 3'-phosphate (R05135, EC 3.1.4.16). Catalysed by 2',3'-cyclic-nucleotide 2'-phosphodiesterase / 3'-nucleotidase: G5B39_12775; 2',3'-cyclic-nucleotide 2'-phosphodiesterase: G5B39_07930.
- Guanosine 3'-phosphate => Guanosine. Guanosine 3'-phosphate + H2O <=> Guanosine + Orthophosphate (R02148, EC 3.1.3.6). Catalysed by 2',3'-cyclic-nucleotide 2'-phosphodiesterase / 3'-nucleotidase: G5B39_12775; 5'/3'-nucleotidase: surE.
- Sulfate => Adenylyl sulfate. ATP + Sulfate <=> Diphosphate + Adenylyl sulfate (R00529, EC 2.7.7.4). Catalysed by sulfate adenylyltransferase: G5B39_18540.

[Modules complete in this genome]
- De novo purine biosynthesis, PRPP + glutamine => IMP (M00048)
- Adenine ribonucleotide biosynthesis, IMP => ADP,ATP (M00049)
- Guanine ribonucleotide biosynthesis, IMP => GDP,GTP (M00050)
- PRPP biosynthesis, ribose-5P => PRPP (M00005)
- Guanine ribonucleotide degradation, GMP => Urate (M00959)
- Adenine ribonucleotide degradation, AMP => Urate (M00958)
